A KEGG organism pathway
Organism: Fusobacterium vincentii 3_1_36A2 (Prokaryotes > Bacteria > Fusobacteriota > Fusobacterium)
Genes are placed on KEGG's reference pathway by orthology. The organism may not use every step.

[Reactions]
- Chloroacetaldehyde => Chloroacetic acid. Chloroacetaldehyde + NAD+ + H2O <=> Chloroacetic acid + NADH + H+ (R05286, EC 1.2.1.3). Catalysed by aldehyde dehydrogenase (NAD+): HMPREF0946_00010.
- trans-3-Chloroallyl aldehyde => trans-3-Chloroacrylic acid. trans-3-Chloroallyl aldehyde + H2O <=> trans-3-Chloroacrylic acid + 2 H+ (R05237, EC 1.2.1.3). Catalysed by aldehyde dehydrogenase (NAD+): HMPREF0946_00010.
- cis-3-Chloroallyl aldehyde => cis-3-Chloroacrylic acid. cis-3-Chloroallyl aldehyde + H2O <=> cis-3-Chloroacrylic acid + 2 H+ (R05238, EC 1.2.1.3). Catalysed by aldehyde dehydrogenase (NAD+): HMPREF0946_00010.

Name of this pathway: Chloroalkane and chloroalkene degradation - Fusobacterium vincentii 3_1_36A2
KEGG pathway fnc00625
Class: Metabolism > Xenobiotics biodegradation and metabolism
